One subsystem of EMBL GEMs Methylobacterium phyllostachyos BL47, a genome-scale metabolic model of Methylobacterium phyllostachyos BL47: 4 reactions and 3 genes.
The model file names no subsystems; reactions are grouped by the subsystem or pathway that their identifiers have in BiGG, VMH, KEGG or MetaCyc, so a group may be only a fragment of its pathway.

reaction | equation | compartment | EC | gene rule | PMID
Adenylate kinase (d form) | DAMP + DATP ⇌ 2 DADP | cytosol | - | WP_091715654.1 | -
Adenylate kinase | CMP + CTP ⇌ 2 CDP | cytosol | - | WP_091715654.1 | -
Adenylate kinase | CTP + DCMP ⇌ CDP + DCDP | cytosol | - | WP_091715654.1 | -
Sulfate adenylyltransferase | ATP + H+ + Sulfate → Adenosine 5'-phosphosulfate + Diphosphate | cytosol | 2.7.7.4 | WP_091716815.1 and WP_091716817.1 | -

Genes: WP_091715654.1, WP_091716815.1, WP_091716817.1

Subsystem: Nucleotides